DTTP biosynthesis in Plantimonas leprariae

Class: Pyrimidine metabolism. Proteins placed by automatic annotation (unreviewed entries).

Member: thymidylate synthase (EC 2.1.1.45). Genes: thyA (F6X38_03705, A0A7V7PSA0)
  dUMP + (6R)-5,10-methylene-5,6,7,8-tetrahydrofolate = 7,8-dihydrofolate + dTMP [RHEA:12104]
